# Protein biosynthesis > translation initiation > Pre-Initiation Complex (PIC) module > eIF2 Met-tRNA binding factor activity > eIF2 Met-tRNA binding factor complex > eIF2-alpha component activity > regulatory kinase (GCN2)

Organism: Oryza sativa Japonica Group
Source: MapMan bin assignment (MapMan store resource 541)

Genes assigned to this bin (2):
- LOC4336257 (eIF-2-alpha kinase GCN2)
- LOC_Os04g41530

Identifier: 17.3.1.2.1.1.2
Parent bin: Protein biosynthesis > translation initiation > Pre-Initiation Complex (PIC) module > eIF2 Met-tRNA binding factor activity > eIF2 Met-tRNA binding factor complex > eIF2-alpha component activity
